Proline degradation in Candidatus Methylomirabilis oxyfera

Genome GCA_000091165.1 (Other_Bacteria); 1 of 2 orthologous groups present.

- AdhE, Succinate-semialdehyde dehydrogenase (COG1012; EC 1.2.1.16): DAMO_0152 (CBE67263.1, 496 aa), DAMO_1526 (CBE68586.1, 506 aa), DAMO_2373 (CBE69421.1, 472 aa)
Not found in this genome: PutA (COG0506)
